Atrazine degradation in Histidinibacterium lentulum

Class: Xenobiotic degradation. Proteins placed by automatic annotation (unreviewed entries).

Sub-pathway: biuret from cyanurate
Step 1 of 1: cyanuric acid amidohydrolase (EC 3.5.2.15). Genes: EAT49_14600 (A0A3N2QW36)
  cyanurate + H2O = 1-carboxybiuret + H(+) [RHEA:70363]
